A KEGG organism pathway
Organism: Candidatus Nanosynbacter featherlites (Prokaryotes > Bacteria > Bacteria incertae sedis > Nanosynbacter)
The steps and any description are KEGG's general ones. This genome's genes are matched to them by orthology.
Only part of this genome's gene assignments is listed here.

[Reactions]
* 3-Phospho-D-glyceroyl phosphate => D-Glyceraldehyde 3-phosphate. D-Glyceraldehyde 3-phosphate + Orthophosphate + NAD+ <=> 3-Phospho-D-glyceroyl phosphate + NADH + H+ (R01061, EC 1.2.1.12). Catalysed by glyceraldehyde 3-phosphate dehydrogenase (phosphorylating): gap (FBF37_02545).
* D-Glyceraldehyde 3-phosphate <=> Glycerone phosphate (R01015, EC 5.3.1.1). Catalysed by triosephosphate isomerase (TIM): FBF37_03020.

Name of this pathway: Carbon fixation in photosynthetic organisms - Candidatus Nanosynbacter featherlites
KEGG pathway nft00710
Class: Metabolism > Energy metabolism
